# Efferocytosis - Chiloscyllium punctatum (brownbanded bambooshark)
KEGG pathway cpun04148
Organism: Chiloscyllium punctatum (brownbanded bambooshark) (Eukaryotes > Animals > other Vertebrates > Cartilaginous fishes)
The steps and any description are KEGG's general ones. This genome's genes are matched to them by orthology.
Class: Cellular Processes > Transport and catabolism

## Interactions and regulation (reference wiring, genes placed by orthology)
- casp3b activates xkr9.
- casp3b inhibits atp8a1 group (atp8a1, atp8a2, atp11b, atp11a, atp11c).
- xkr9 binds bsg.
- xkr9 changes state to Phosphatidylserine.
- Phosphatidylserine binds 140469009 [MFGE8], 140481617 [GAS6], pros1, adgrb1a, 140491819 [HAVCR1]/140491820 [HAVCR1] and stab1/stab2.
- 140469009 [MFGE8] binds itgav.
- itgav binds itgb5/140465914 [ITGB3].
- itgb5/140465914 [ITGB3] binds 140476938 [PTK2].
- 140476938 [PTK2] phosphorylates bcar1.
- bcar1 binds crkl/crk.
- crkl/crk activates dock1 by binding.
- dock1 activates 140489038 [RAC1].
- 140481617 [GAS6] binds mertka/140457057 [MERTK], axl and tyro3.
- mertka/140457057 [MERTK] indirectly activates mapk1.
- mapk1 indirectly induces expression of ptgs2b and atp2a3/140487985 [ATP2A].
- ptgs2b indirectly activates Prostaglandin E2.
- Prostaglandin E2 activates ptger4c/140494070 [PTGER4].
- axl binds elmo1.
- elmo1 binds dock1.
- tyro3 binds elmo1.
- pros1 binds mertka/140457057 [MERTK] and tyro3.
- adgrb1a binds elmo1.
- 140491819 [HAVCR1]/140491820 [HAVCR1] activates 140489038 [RAC1].
- stab1/stab2 binds gulp1b.
- gulp1b activates 140489038 [RAC1].
- atp8a1 group binds tmem30b/140483154 [TMEM30].
- atp8a1 group changes state to Phosphatidylserine.
- ATP binds p2ry2.1/140478574 [P2RY12].
- UTP binds p2ry2.1/140478574 [P2RY12].
- Sphingosine 1-phosphate binds s1pr1.
- s1pr1 activates nfatc2a/nfatc1/nfatc3a.
- nfatc2a/nfatc1/nfatc3a induces expression of 140476177 [HIF1A]/140454042 [ARNT].
- 140476177 [HIF1A]/140454042 [ARNT] induces expression of epoa/140478898 [EPO].
- epoa/140478898 [EPO] binds 140468048 [EPOR].
- 140468048 [EPOR] activates 140494758 [JAK2].
- 140494758 [JAK2] phosphorylates mapk1.
- mapk1 activates 140462977 [CEBPB].
- 140462977 [CEBPB] induces expression of pparg.
- pparg binds rxrab.
- pparg induces expression of mertka/140457057 [MERTK], 140481617 [GAS6], 140469009 [MFGE8] and cd36.
- thbs1b binds cd36.
- cd36 indirectly activates map2k1/map2k2a.
- map2k1/map2k2a phosphorylates mapk1.
- ano6 group (ano6, ano3, ano5a, ano11, 140457922 [ANO4], 140478531 [ANO7]) changes state to Phosphatidylserine.
- pecam1a binds pecam1a.
- adam17b group (adam17b, adam10a, adam9b, 140494480 [ADAM10], 140459710 [ADAM9]) inhibits mertka/140457057 [MERTK].
- megf11/megf10 binds 140487178 [C1QA] and gulp1b.
- 140487178 [C1QA] binds scarf1/140491214 [SCARF1].
- scarf1/140491214 [SCARF1] binds gulp1b.
- 140453144 [SIRPA_B1_G]/140453186 [SIRPA_B1_G] activates ptpn11b/ptpn11a and pecam1a.
- rab5b group (rab5b, 140480616 [RAB5A], 140471095 [RAB5B], 140465762 [RAB5C]) binds tgfbrap1 group (tgfbrap1, vps8, vps11, vps16, vps18, vps33a).
- S-Adenosyl-L-methionine activates 140467006 [DNMT3].
- 140467006 [DNMT3] indirectly inhibits dusp5/dusp4/140489302 [DUSP2S].
- dusp5/dusp4/140489302 [DUSP2S] inhibits mapk1.
- slc66a1/140478964 [PQLC2] changes state to L-Arginine.
- vps11 group (vps11, vps16, vps18, vps33a, vps41) binds rab7a/140467415 [RAB7B].
- 140467360 [MAPKAPK2] changes state to 140484561 [ALOX5] (phosphorylation).
- pbx4/140479345 [PBX1] induces expression of il10.
- lipf activates 140493461 [NR1H3]/140489321 [NR1H2] and ppardb/pparg.
- pla2g15 activates ppardb/pparg.

## Genes
- 140463623: ubiquinol-cytochrome c reductase iron-sulfur subunit [K00411; EC 7.1.1.8]
- uqcrfs1 (140496460): ubiquinol-cytochrome c reductase iron-sulfur subunit [K00411; EC 7.1.1.8]
- 140484561: arachidonate 5-lipoxygenase [K00461; EC 1.13.11.34]
- lipf (140463608): lysosomal acid lipase/cholesteryl ester hydrolase [K01052; EC 3.1.1.13]
- arg2 (140476455): arginase [K01476; EC 3.5.3.1]
- 140482842: arginase [K01476; EC 3.5.3.1]
- casp3b (140495861): caspase 3 [K02187, K04397; EC 3.4.22.56, 3.4.22.60]
- panx1a (140481507): pannexin 1 [K03443]
- pros1 (140481616): protein S [K03908]
- 140487178: complement C1q subcomponent subunit A [K03986]
- ptger4c (140479361): prostaglandin E receptor 4 [K04261]
- 140494070: prostaglandin E receptor 4 [K04261]
- p2ry2.1 (140480991): P2Y purinoceptor 2 [K04269]
- s1pr1 (140479715): (RefSeq) sphingosine 1-phosphate receptor 1 [K04288]
- 140478574: G-protein coupled receptor 87-like [K04298]
- map2k1 (140469097): mitogen-activated protein kinase kinase 1 [K04368; EC 2.7.12.2]
- map2k2a (140494514): mitogen-activated protein kinase kinase 2 [K04369; EC 2.7.12.2]
- mapk1 (140487823): mitogen-activated protein kinase 1/3 [K04371; EC 2.7.11.24]
- 140489038: ras-related C3 botulinum toxin substrate 1-like [K04392]
- 140459588: caspase 7 [K04397; EC 3.4.22.60]
- casp7 (140463449): caspase 7 [K04397; EC 3.4.22.60]
- crkl (140487788): C-crk adapter molecule crk [K04438]
- crk (140491639): C-crk adapter molecule crk [K04438]
- 140467360: mitogen-activated protein kinase-activated protein kinase 2 [K04443; EC 2.7.11.1]
- nfatc1 (140477262): nuclear factor of activated T-cells, cytoplasmic 1 [K04446]
- 140494758: tyrosine-protein kinase JAK2-like [K04447; EC 2.7.10.2]
- dusp5 (140463288): dual specificity protein phosphatase 5 [K04459; EC 3.1.3.16, 3.1.3.48]
- 140489302: dual specificity protein phosphatase 8-like [K04459; EC 3.1.3.16, 3.1.3.48]
- dusp4 (140491235): dual specificity protein phosphatase 4 [K04459; EC 3.1.3.16, 3.1.3.48]
- ppardb (140467159): peroxisome proliferator-activated receptor delta [K04504]
- adgrb1a (140476950): adhesion G protein-coupled receptor B1 [K04596]
- 140468048: erythropoietin receptor [K05079]
- axl (140454432): AXL receptor tyrosine kinase [K05115; EC 2.7.10.1]
- tyro3 (140476527): TYRO3 protein tyrosine kinase 3 [K05116; EC 2.7.10.1]
- 140457057: c-mer proto-oncogene tyrosine kinase [K05117; EC 2.7.10.1]
- mertka (140457709): c-mer proto-oncogene tyrosine kinase [K05117; EC 2.7.10.1]
- 140478898: erythropoietin [K05437]
- epoa (140492500): erythropoietin [K05437]
- il10 (140467103): interleukin 10 [K05443]
- 140481617: growth arrest-specific 6 [K05464]
- 140476938: focal adhesion kinase 1 [K05725; EC 2.7.10.2]
- bcar1 (140453054): breast cancer anti-estrogen resistance 1 [K05726]
- 140487985: P-type Ca2+ transporter type 2A [K05853; EC 7.2.2.10]
- atp2a3 (140491311): P-type Ca2+ transporter type 2A [K05853; EC 7.2.2.10]
- adam17b (140465789): (RefSeq) disintegrin and metalloproteinase domain-containing protein 17 isoform X1 [K06059; EC 3.4.24.86]
- pla2g15 (140453113): lysophospholipase III [K06129; EC 3.1.1.5]
- cd36 (140466873): (RefSeq) platelet glycoprotein 4 isoform X1 [K06259]
- pecam1a (140464106): (RefSeq) platelet endothelial cell adhesion molecule isoform X1 [K06471]
- itgav (140482095): (RefSeq) integrin alpha-V [K06487]
- 140465914: integrin beta-3-like [K06493]
- bsg (140494700): (RefSeq) basigin isoform X1 [K06535]
- 140453144: uncharacterized protein [K06551]
- 140453186: tapasin-related protein-like [K06551]
- itgb5 (140482301): integrin beta 5 [K06588]
- adam10a (140468914): (RefSeq) disintegrin and metalloproteinase domain-containing protein 10 isoform X1 [K06704; EC 3.4.24.81]
- 140494480: disintegrin and metalloproteinase domain-containing protein 10 isoform X1 [K06704; EC 3.4.24.81]
- 140459710: disintegrin and metalloproteinase domain-containing protein 9 [K06834; EC 3.4.24.-]
- adam9b (140463486): disintegrin and metalloproteinase domain-containing protein 9 [K06834; EC 3.4.24.-]
- ptpn11b (140486953): tyrosine-protein phosphatase non-receptor type 11 [K07293; EC 3.1.3.48]
- ptpn11a (140488130): tyrosine-protein phosphatase non-receptor type 11 [K07293; EC 3.1.3.48]
- 140486893: MFS transporter, SP family, solute carrier family 2 (facilitated glucose transporter), member 1 [K07299]
- 140469515: Ras-related protein Rab-14 [K07881]
- 140480616: Ras-related protein Rab-5A [K07887]
- 140471095: Ras-related protein Rab-5B [K07888]
- rab5b (140482030): Ras-related protein Rab-5B [K07888]
- 140465762: Ras-related protein Rab-5C [K07889]
- rab7a (140483569): Ras-related protein Rab-7A [K07897; EC 3.6.5.2]
- 140467415: Ras-related protein Rab-7B [K07898]
- 140476177: hypoxia-inducible factor 1 alpha [K08268]
- rxrab (140469512): retinoid X receptor alpha [K08524]
- pparg (140483723): peroxisome proliferator-activated receptor gamma [K08530]
- 140489321: liver X receptor beta [K08535]
- 140493461: liver X receptor alpha [K08536]
- 140454042: aryl hydrocarbon receptor nuclear translocator [K09097]
- pbx4 (140467952): pre-B-cell leukemia transcription factor 1 [K09355]
- 140479345: pre-B-cell leukemia transcription factor 1 [K09355]
- 140462977: CCAAT/enhancer binding protein (C/EBP), beta [K10048]
- 140458497: cholesterol 25-hydroxylase [K10223; EC 1.14.99.38]
- ch25h (140463602): cholesterol 25-hydroxylase [K10223; EC 1.14.99.38]
- ch25hl2 (140493039): cholesterol 25-hydroxylase [K10223; EC 1.14.99.38]
- ptgs2b (140479791): prostaglandin-endoperoxide synthase 2 [K11987; EC 1.14.99.1]
- elmo1 (140464981): engulfment and cell motility protein 1 [K12366]
- 140453412: serum/glucocorticoid-regulated kinase 1 [K13302; EC 2.7.11.1]
- sgk1 (140459626): serum/glucocorticoid-regulated kinase 1 [K13302; EC 2.7.11.1]
- dock1 (140463519): dedicator of cytokinesis protein 1 [K13708]
- atp8a1 (140476141): phospholipid-transporting ATPase [K14802; EC 7.6.2.1]
- atp8a2 (140481328): phospholipid-transporting ATPase [K14802; EC 7.6.2.1]
- pla2g6 (140489281): calcium-independent phospholipase A2 [K16343; EC 3.1.1.4]
- thbs1b (140476452): thrombospondin 1 [K16857]
- 140469009: lactadherin [K17253]
- nfatc2a (140462965): nuclear factor of activated T-cells, cytoplasmic 2 [K17332]
- nfatc3a (140453051): nuclear factor of activated T-cells, cytoplasmic 3 [K17333]
- 140467006: DNA (cytosine-5)-methyltransferase 3 [K17398; EC 2.1.1.37]
- stab2 (140457967): stabilin-2 [K19013]
- stab1 (140483692): stabilin-1 [K19020]
- ano5a (140493826): anoctamin-5 [K19480]
- ano3 (140493818): anoctamin-3 [K19498]
- 140457922: anoctamin-4 [K19499]
- ano6 (140458010): anoctamin-6 [K19500]
- 140478531: anoctamin-7 [K19501]
- ano11 (140487089): anoctamin-7 [K19501]
- tgfbrap1 (140481420): vacuolar protein sorting-associated protein 3 [K20177]
- vps8 (140481970): vacuolar protein sorting-associated protein 8 [K20178]
- vps11 (140494246): vacuolar protein sorting-associated protein 11 [K20179]
- vps16 (140482029): vacuolar protein sorting-associated protein 16 [K20180]
- vps18 (140476585): vacuolar protein sorting-associated protein 18 [K20181]
- vps33a (140487966): vacuolar protein sorting-associated protein 33A [K20182]
- vps41 (140477377): vacuolar protein sorting-associated protein 41 [K20184]
- 140491819: hepatitis A virus cellular receptor 2 homolog [K20413]
- 140491820: hepatitis A virus cellular receptor 2 homolog [K20413]
- gulp1b (140482087): PTB domain-containing engulfment adapter protein 1 [K23285]
- 140478964: solute carrier family 66 (lysosomal lysine-arginine transporter), member 1 [K23678]
- slc66a1 (140487079): solute carrier family 66 (lysosomal lysine-arginine transporter), member 1 [K23678]
- megf11 (140469101): multiple epidermal growth factor-like domains protein 10/11 [K24068]
- megf10 (140489305): multiple epidermal growth factor-like domains protein 10/11 [K24068]
- 140491214: scavenger receptor class F member 1 [K24318]
- scarf1 (140491634): scavenger receptor class F member 1 [K24318]
- xkr9 (140477471): XK-related protein 9 [K26814]
- atp11b (140478879): phospholipid-transporting ATPase [K26934; EC 7.6.2.1]
- atp11a (140481629): phospholipid-transporting ATPase [K26934; EC 7.6.2.1]
- atp11c (140496083): phospholipid-transporting ATPase [K26934; EC 7.6.2.1]
- tmem30b (140453429): cell cycle control protein 50 [K26935]
- 140483154: cell cycle control protein 50 [K26935]
